One subsystem of EMBL GEMs Anoxybacillus tepidamans PS2, a genome-scale metabolic model of Anoxybacillus tepidamans PS2: 80 reactions and 52 genes.
The model file names no subsystems; reactions are grouped by the subsystem or pathway that their identifiers have in BiGG, VMH, KEGG or MetaCyc, so a group may be only a fragment of its pathway.

1. Adenylate kinase, EC 2.7.4.3
   AMP + ATP <=> 2 ADP  (cytosol)
   Genes: WP_027410254.1

2. Adenylate cyclase, EC 4.6.1.1
   ATP => CAMP + Diphosphate  (cytosol)

3. 3',5'-cyclic-nucleotide phosphodiesterase, EC 3.1.4.53
   CAMP + H2O => AMP + H+  (cytosol)
   Genes: WP_027407980.1

4. Adenosine kinase, EC 2.7.1.74
   Adenosine + ATP => ADP + AMP + H+  (cytosol)
   Genes: WP_027410566.1

5. ATP amine hydrolysis (spontaneous), EC 3.5.4.18
   ATP + H+ + H2O => ITP + Ammonium  (cytosol)
   Genes: none (spontaneous)

6. Nucleoside-triphosphatase (ITP), EC 3.6.1.5
   H2O + ITP => H+ + IDP + Phosphate  (cytosol)
   Genes: WP_027408179.1 or WP_084279145.1

7. Nucleoside triphosphate pyrophosphorylase (itp), EC 3.6.1.8
   H2O + ITP => H+ + IMP + Diphosphate  (cytosol)
   Genes: WP_027409509.1 or WP_027410139.1

8. Cytidine deaminase, EC 3.5.4.5
   Cytidine + H+ + H2O => Ammonium + Uridine  (cytosol)
   Genes: WP_027407840.1

9. Pyrimidine-nucleoside phosphorylase (uracil), EC 2.4.2.3
   Phosphate + Uridine <=> Alpha-D-Ribose 1-phosphate + Uracil  (cytosol)
   Genes: WP_027407672.1

10. Purine-nucleoside phosphorylase (Adenosine), EC 2.4.2.1
   Adenosine + Phosphate <=> Adenine + Alpha-D-Ribose 1-phosphate  (cytosol)
   Genes: WP_027407673.1 or WP_027409208.1

11. Adenine deaminase, EC 3.5.4.2
   Adenine + H+ + H2O => Hypoxanthine + Ammonium  (cytosol)
   Genes: WP_027409996.1 or WP_027410408.1 or WP_027410700.1

12. Hypoxanthine dehydrogenase, EC 1.17.1.4
   H2O + Hypoxanthine + Nicotinamide adenine dinucleotide => H+ + Nicotinamide adenine dinucleotide - reduced + Xanthine  (cytosol)
   Genes: WP_027410765.1 or WP_027410766.1 or (WP_027410767.1 and WP_027410768.1 and WP_027410769.1)

13. Purine-nucleoside phosphorylase (Xanthosine), EC 2.4.2.1
   Phosphate + Xanthosine <=> Alpha-D-Ribose 1-phosphate + Xanthine  (cytosol)
   Genes: WP_027407673.1 or WP_027409208.1

14. Purine-nucleoside phosphorylase (Guanosine), EC 2.4.2.15
   Guanosine + Phosphate <=> Guanine + Alpha-D-Ribose 1-phosphate  (cytosol)
   Genes: WP_027407673.1 or WP_027409208.1

15. Guanine phosphoribosyltransferase, EC 2.4.2.8
   Guanine + 5-Phospho-alpha-D-ribose 1-diphosphate => GMP + Diphosphate  (cytosol)
   Genes: WP_027410149.1

16. Guanylate kinase (GMP:ATP), EC 2.7.4.8
   ATP + GMP <=> ADP + GDP  (cytosol)
   Genes: WP_027408189.1

17. Purine-nucleoside phosphorylase (Deoxyguanosine), EC 2.4.2.4
   Deoxyguanosine + Phosphate <=> 2-Deoxy-D-ribose 1-phosphate + Guanine  (cytosol)
   Genes: WP_027407673.1 or WP_027409208.1

18. Deoxyuridine phosphorylase, EC 2.4.2.4
   Deoxyuridine + Phosphate <=> 2-Deoxy-D-ribose 1-phosphate + Uracil  (cytosol)
   Genes: WP_027407672.1

19. Purine-nucleoside phosphorylase (Deoxyadenosine), EC 2.4.2.1
   Deoxyadenosine + Phosphate <=> 2-Deoxy-D-ribose 1-phosphate + Adenine  (cytosol)
   Genes: WP_027407673.1 or WP_027409208.1

20. Purine-nucleoside phosphorylase (Deoxyinosine), EC 2.4.2.4
   Deoxyinosine + Phosphate <=> 2-Deoxy-D-ribose 1-phosphate + Hypoxanthine  (cytosol)
   Genes: WP_027407673.1 or WP_027409208.1

21. Thymidine phosphorylase, EC 2.4.2.4
   Phosphate + Thymidine <=> 2-Deoxy-D-ribose 1-phosphate + Thymine  (cytosol)
   Genes: WP_027407672.1

22. Hypoxanthine phosphoribosyltransferase (Hypoxanthine), EC 2.4.2.8
   Hypoxanthine + 5-Phospho-alpha-D-ribose 1-diphosphate => IMP + Diphosphate  (cytosol)
   Genes: WP_027410149.1

23. Purine-nucleoside phosphorylase (Inosine), EC 2.4.2.15
   Inosine + Phosphate <=> Hypoxanthine + Alpha-D-Ribose 1-phosphate  (cytosol)
   Genes: WP_027407673.1 or WP_027409208.1

24. Adenine phosphoribosyltransferase, EC 2.4.2.8
   Adenine + 5-Phospho-alpha-D-ribose 1-diphosphate => AMP + Diphosphate  (cytosol)
   Genes: WP_027407924.1

25. Uracil phosphoribosyltransferase, EC 2.4.2.9
   5-Phospho-alpha-D-ribose 1-diphosphate + Uracil => Diphosphate + UMP  (cytosol)
   Genes: WP_027408027.1 or WP_027408203.1

26. UMP kinase, EC 2.7.4.4
   ATP + UMP <=> ADP + UDP  (cytosol)
   Genes: WP_027408715.1 or WP_035098079.1

27. Xanthine dehydrogenase, EC 1.17.1.4
   H2O + Nicotinamide adenine dinucleotide + Xanthine => H+ + Nicotinamide adenine dinucleotide - reduced + Urate  (cytosol)
   Genes: WP_027410765.1 or WP_027410766.1 or (WP_027410767.1 and WP_027410768.1 and WP_027410769.1)

28. Xanthine phosphoribosyltransferase, EC 2.4.2.8
   5-Phospho-alpha-D-ribose 1-diphosphate + Xanthine => Diphosphate + Xanthosine 5'-phosphate  (cytosol)
   Genes: WP_027409173.1 or WP_027410128.1

29. Uridine kinase  ATPUridine, EC 2.7.1.48
   ATP + Uridine => ADP + H+ + UMP  (cytosol)
   Genes: WP_027407898.1

30. Uridine kinase (GTP:Uridine), EC 2.7.1.48
   GTP + Uridine => GDP + H+ + UMP  (cytosol)
   Genes: WP_027407898.1

31. ATP:cytidine 5'-phosphotransferase, EC 2.7.1.48
   ATP + Cytidine => ADP + CMP + H+  (cytosol)
   Genes: WP_027407898.1

32. Cytidine kinase (GTP), EC 2.7.1.48
   Cytidine + GTP => CMP + GDP + H+  (cytosol)
   Genes: WP_027407898.1

33. Cytidylate kinase (CMP), EC 2.7.4.25
   ATP + CMP <=> ADP + CDP  (cytosol)
   Genes: WP_035098079.1

34. Nucleoside-diphosphate kinase (ATP:CDP), EC 2.7.4.6
   ATP + CDP <=> ADP + CTP  (cytosol)
   Genes: WP_027408582.1

35. Nucleoside-triphosphatase (CTP), EC 3.6.1.5
   CTP + H2O => CDP + H+ + Phosphate  (cytosol)
   Genes: WP_027408179.1

36. Pyruvate kinase(4), EC 2.7.1.40
   CDP + H+ + Phosphoenolpyruvate => CTP + Pyruvate  (cytosol)
   Genes: WP_027407884.1

37. Nucleoside triphosphate pyrophosphorylase (ctp), EC 3.6.1.8
   CTP + H2O => CMP + H+ + Diphosphate  (cytosol)
   Genes: WP_027410139.1 or WP_035099344.1

38. Ribonucleoside triphosphate reductase  CTP, EC 1.17.4.2
   CTP + Reduced thioredoxin => DCTP + H2O + Oxidized thioredoxin  (cytosol)
   Genes: WP_027408885.1

39. Nucleoside-diphosphate kinase (ATP:dCDP), EC 2.7.4.6
   ATP + DCDP <=> ADP + DCTP  (cytosol)
   Genes: WP_027408582.1

40. Nucleoside triphosphate pyrophosphorylase (dctp), EC 3.6.1.65
   DCTP + H2O => DCMP + H+ + Diphosphate  (cytosol)
   Genes: WP_027410139.1 or WP_035099344.1

41. Cytidylate kinase (dCMP), EC 2.7.4.25
   ATP + DCMP <=> ADP + DCDP  (cytosol)
   Genes: WP_035098079.1

42. Ribonucleoside-diphosphate reductase (CDP), EC 1.17.4.1
   CDP + Reduced thioredoxin => DCDP + H2O + Oxidized thioredoxin  (cytosol)
   Genes: WP_027409530.1 or WP_027410050.1 or WP_035099232.1 or (WP_027409864.1 and WP_035098880.1)

43. Deoxycytidine deaminase, EC 3.5.4.5
   Deoxycytidine + H+ + H2O => Deoxyuridine + Ammonium  (cytosol)
   Genes: WP_027407840.1

44. Deoxyuridine kinase (ATP:Deoxyuridine), EC 2.7.1.21
   ATP + Deoxyuridine => ADP + DUMP + H+  (cytosol)
   Genes: WP_027408039.1

45. Thymidylate synthase, EC 2.1.1.45
   DUMP + 5,10-Methylenetetrahydrofolate => 7,8-Dihydrofolate + DTMP  (cytosol)
   Genes: WP_027409774.1

46. DTMP kinase, EC 2.7.4.9
   ATP + DTMP <=> ADP + DTDP  (cytosol)
   Genes: WP_027410112.1

47. Nucleoside-diphosphate kinase (ATP:dTDP), EC 2.7.4.6
   ATP + DTDP <=> ADP + DTTP  (cytosol)
   Genes: WP_027408582.1

48. Nucleoside triphosphate pyrophosphorylase (dttp), EC 3.6.1.19
   DTTP + H2O => DTMP + H+ + Diphosphate  (cytosol)
   Genes: WP_027410139.1

49. Uridylate kinase (dUMP), EC 2.7.4.9
   ATP + DUMP <=> ADP + DUDP  (cytosol)
   Genes: WP_027408715.1 or WP_027410112.1 or WP_035098079.1

50. Nucleoside-diphosphate kinase (ATP:dUDP), EC 2.7.4.6
   ATP + DUDP <=> ADP + DUTP  (cytosol)
   Genes: WP_027408582.1

51. Diguanylate cyclase
   2 GTP => 2 Diphosphate + Cyclic diguanosine monophosphate  (cytosol)
   Genes: WP_027408107.1 or WP_027408347.1 or WP_027408653.1 or WP_027409154.1 or WP_027409634.1 or WP_027410704.1 or WP_027410753.1 or WP_084278861.1 or WP_084278894.1

52. GTP amine hydrolysis (spontaneous)
   GTP + H+ + H2O => Ammonium + XTP  (cytosol)
   Genes: none (spontaneous)

53. Nucleoside triphosphate pyrophosphorylase (xtp), EC 3.6.1.66
   H2O + XTP => H+ + Diphosphate + Xanthosine 5'-phosphate  (cytosol)
   Genes: WP_027409509.1

54. Linear diguanylate phosphodiesterase
   H2O + 5-Phosphoguanylyl(3->5)guanosine => 2 GMP + H+  (cytosol)

55. Nucleoside-diphosphate kinase (ATP:GDP), EC 2.7.4.6
   ATP + GDP <=> ADP + GTP  (cytosol)
   Genes: WP_027408582.1

56. Nucleoside-diphosphate kinase (ATP:UDP), EC 2.7.4.6
   ATP + UDP <=> ADP + UTP  (cytosol)
   Genes: WP_027408582.1

57. Nucleoside triphosphate pyrophosphorylase (utp), EC 3.6.1.8
   H2O + UTP => H+ + Diphosphate + UMP  (cytosol)
   Genes: WP_027410139.1

58. Ribonucleoside triphosphate reductase  UTP, EC 1.17.4.2
   Reduced thioredoxin + UTP => DUTP + H2O + Oxidized thioredoxin  (cytosol)
   Genes: WP_027408885.1

59. Nicotinate-nucleotide adenylyltransferase, EC 2.7.7.18
   ATP + H+ + Nicotinate D-ribonucleotide <=> Deamino-NAD+ + Diphosphate  (cytosol)
   Genes: WP_027407872.1

60. Nucleoside-triphosphatase (GTP), EC 3.6.5.6
   GTP + H2O => GDP + H+ + Phosphate  (cytosol)
   Genes: WP_027408179.1

61. Nucleoside triphosphate pyrophosphorylase (gtp), EC 3.6.1.8
   GTP + H2O => GMP + H+ + Diphosphate  (cytosol)
   Genes: WP_027410139.1 or WP_035099344.1

62. Nucleoside triphosphate pyrophosphorylase (atp), EC 3.6.1.8
   ATP + H2O => AMP + H+ + Diphosphate  (cytosol)
   Genes: WP_027410139.1

63. Pyruvate kinase(2), EC 2.7.1.40
   H+ + Phosphoenolpyruvate + UDP => Pyruvate + UTP  (cytosol)
   Genes: WP_027407884.1

64. Pyruvate kinase(3), EC 2.7.1.40
   GDP + H+ + Phosphoenolpyruvate => GTP + Pyruvate  (cytosol)
   Genes: WP_027407884.1

65. Ribonucleoside-diphosphate reductase (ADP), EC 1.17.4.1
   ADP + Reduced thioredoxin => DADP + H2O + Oxidized thioredoxin  (cytosol)
   Genes: WP_027409530.1 or WP_027410050.1 or WP_035099232.1 or (WP_027409864.1 and WP_035098880.1)

66. Deoxyadenylate kinase, EC 2.7.4.3
   ATP + DAMP <=> ADP + DADP  (cytosol)
   Genes: WP_027408553.1 or WP_027410254.1

67. Nucleoside-diphosphate kinase (ATP:dADP), EC 2.7.4.6
   ATP + DADP <=> ADP + DATP  (cytosol)
   Genes: WP_027408582.1

68. DATP amine hydrolysis (spontaneous)
   DATP + H+ + H2O => DITP + Ammonium  (cytosol)
   Genes: none (spontaneous)

69. Nucleoside triphosphate pyrophosphorylase (ditp), EC 3.6.1.66
   DITP + H2O => DIMP + H+ + Diphosphate  (cytosol)
   Genes: WP_027409509.1 or WP_027410139.1

70. 5'-nucleotidase (dIMP)
   DIMP + H2O => Deoxyinosine + Phosphate  (cytosol)

71. Nucleoside triphosphate pyrophosphorylase (datp), EC 3.6.1.19
   DATP + H2O => DAMP + H+ + Diphosphate  (cytosol)
   Genes: WP_027410139.1

72. Ribonucleoside-diphosphate reductase (ADP) (glutaredoxin)
   ADP + Glutaredoxin (reduced) => DADP + Glutaredoxin (oxidized) + H2O  (cytosol)

73. Ribonucleoside-diphosphate reductase (GDP), EC 1.17.4.1
   GDP + Reduced thioredoxin => DGDP + H2O + Oxidized thioredoxin  (cytosol)
   Genes: WP_027409530.1 or WP_027410050.1 or WP_035099232.1 or (WP_027409864.1 and WP_035098880.1)

74. Deoxyguanylate kinase (dGMP:ATP), EC 2.7.4.8
   ATP + DGMP <=> ADP + DGDP  (cytosol)
   Genes: WP_027408189.1

75. Nucleoside-diphosphate kinase (ATP:dGDP), EC 2.7.4.6
   ATP + DGDP <=> ADP + DGTP  (cytosol)
   Genes: WP_027408582.1

76. Nucleoside triphosphate pyrophosphorylase (dgtp), EC 3.6.1.19
   DGTP + H2O => DGMP + H+ + Diphosphate  (cytosol)
   Genes: WP_027410139.1 or WP_035099344.1

77. Ribonucleoside-diphosphate reductase (UDP), EC 1.17.4.1
   Reduced thioredoxin + UDP => DUDP + H2O + Oxidized thioredoxin  (cytosol)
   Genes: WP_027409530.1 or WP_027410050.1 or WP_035099232.1 or (WP_027409864.1 and WP_035098880.1)

78. Ribonucleoside triphosphate reductase  ATP, EC 1.17.4.2
   ATP + Reduced thioredoxin => DATP + H2O + Oxidized thioredoxin  (cytosol)
   Genes: WP_027408885.1

79. Ribonucleoside triphosphate reductase  GTP, EC 1.17.4.2
   GTP + Reduced thioredoxin => DGTP + H2O + Oxidized thioredoxin  (cytosol)
   Genes: WP_027408885.1

80. Thymidine kinase (ATP:thymidine), EC 2.7.1.21
   ATP + Thymidine => ADP + DTMP + H+  (cytosol)
   Genes: WP_027408039.1

Subsystem: Nucleotide Salvage Pathway